Pathway: Folate biosynthesis - Corynebacterium hindlerae
KEGG pathway chin00790
Organism: Corynebacterium hindlerae (Prokaryotes > Bacteria > Actinomycetota > Corynebacterium)
Genes are placed on KEGG's reference pathway by orthology. The organism may not use every step.
Class: Metabolism > Metabolism of cofactors and vitamins

## Tetrahydrofolate biosynthesis, GTP => THF (module M00126, complete in this genome)
1) GTP => Formamidopyrimidine nucleoside triphosphate. GTP + H2O <=> Formamidopyrimidine nucleoside triphosphate (R00428, EC 3.5.4.16). Catalysed by GTP cyclohydrolase IA: folE (J5O04_12210).
2) Formamidopyrimidine nucleoside triphosphate => 2,5-Diaminopyrimidine nucleoside triphosphate. Formamidopyrimidine nucleoside triphosphate + H2O <=> 2,5-Diaminopyrimidine nucleoside triphosphate + Formate (R05046, EC 3.5.4.16). Catalysed by GTP cyclohydrolase IA: folE.
3) 2,5-Diaminopyrimidine nucleoside triphosphate <=> 2,5-Diamino-6-(5'-triphosphoryl-3',4'-trihydroxy-2'-oxopentyl)-amino-4-oxopyrimidine (R05048, EC 3.5.4.16). Catalysed by GTP cyclohydrolase IA: folE.
4) 2,5-Diamino-6-(5'-triphosphoryl-3',4'-trihydroxy-2'-oxopentyl)-amino-4-oxopyrimidine => 7,8-Dihydroneopterin 3'-triphosphate. 7,8-Dihydroneopterin 3'-triphosphate + H2O <=> 2,5-Diamino-6-(5'-triphosphoryl-3',4'-trihydroxy-2'-oxopentyl)-amino-4-oxopyrimidine (R04639, EC 3.5.4.16). Catalysed by GTP cyclohydrolase IA: folE.
5) 7,8-Dihydroneopterin 3'-triphosphate => Dihydroneopterin phosphate. Reaction R04638. No gene is listed for this step.
6) Dihydroneopterin phosphate => 7,8-Dihydroneopterin. Reaction R04621. No gene is listed for this step.
Alternative to steps 5-6: 7,8-Dihydroneopterin 3'-triphosphate => 7,8-Dihydroneopterin. 7,8-Dihydroneopterin 3'-triphosphate + 3 H2O <=> 7,8-Dihydroneopterin + 3 Orthophosphate (R04620, EC 3.1.3.1). Catalysed by alkaline phosphatase D: family.
7) 7,8-Dihydroneopterin => 6-(Hydroxymethyl)-7,8-dihydropterin. 7,8-Dihydroneopterin <=> Glycolaldehyde + 6-(Hydroxymethyl)-7,8-dihydropterin (R03504, EC 4.1.2.25). Catalysed by 7,8-dihydroneopterin aldolase/epimerase/oxygenase: folB (J5O04_12200).
8) 6-(Hydroxymethyl)-7,8-dihydropterin => 6-Hydroxymethyl-7,8-dihydropterin diphosphate. ATP + 6-(Hydroxymethyl)-7,8-dihydropterin <=> AMP + 6-Hydroxymethyl-7,8-dihydropterin diphosphate (R03503, EC 2.7.6.3). Catalysed by 2-amino-4-hydroxy-6-hydroxymethyldihydropteridine diphosphokinase: folK (J5O04_12195).
9) From the product of step 7: 6-(Hydroxymethyl)-7,8-dihydropterin => Dihydropteroate. 6-(Hydroxymethyl)-7,8-dihydropterin + 4-Aminobenzoate <=> Dihydropteroate + H2O (R03066, EC 2.5.1.15). Catalysed by dihydropteroate synthase: folP (J5O04_12205).
10) From the product of step 8: 6-Hydroxymethyl-7,8-dihydropterin diphosphate => Dihydropteroate. 6-Hydroxymethyl-7,8-dihydropterin diphosphate + 4-Aminobenzoate <=> Diphosphate + Dihydropteroate (R03067, EC 2.5.1.15). Catalysed by dihydropteroate synthase: folP.
11) Dihydropteroate => Dihydrofolate. ATP + Dihydropteroate + L-Glutamate <=> ADP + Orthophosphate + Dihydrofolate (R02237, EC 6.3.2.12, 6.3.2.17). Catalysed by dihydrofolate synthase / folylpolyglutamate synthase: J5O04_11110.
12) Dihydrofolate <=> Tetrahydrofolate. Tetrahydrofolate + NAD+ <=> Dihydrofolate + NADH + H+ (R00936, EC 1.5.1.3). Catalysed by dihydrofolate reductase: J5O04_05225. Alternatively: Tetrahydrofolate + NADP+ <=> Dihydrofolate + NADPH + H+ (R00939, EC 1.5.1.3). Catalysed by dihydrofolate reductase: J5O04_05225.

## Further reactions
GTP => 2,5-Diamino-6-(5-phospho-D-ribosylamino)pyrimidin-4(3H)-one. GTP + 4 H2O <=> Formate + 2,5-Diamino-6-(5-phospho-D-ribosylamino)pyrimidin-4(3H)-one + 2 Orthophosphate (R00425, EC 3.5.4.25). Catalysed by 3,4-dihydroxy 2-butanone 4-phosphate synthase / GTP cyclohydrolase II: J5O04_07810.
7,8-Dihydroneopterin => 7,8-Dihydroxanthopterin. 7,8-Dihydroneopterin + Oxygen <=> 7,8-Dihydroxanthopterin + Formate + Glycolaldehyde (R11037, EC 1.13.11.81). Catalysed by 7,8-dihydroneopterin aldolase/epimerase/oxygenase: folB.
7,8-Dihydroneopterin <=> 7,8-Dihydromonapterin (R11073, EC 5.1.99.8). Catalysed by 7,8-dihydroneopterin aldolase/epimerase/oxygenase: folB.
Dihydrofolate <=> Folate. Dihydrofolate + NAD+ <=> Folate + NADH + H+ (R02235, EC 1.5.1.3). Catalysed by dihydrofolate reductase: J5O04_05225.
Folate => Tetrahydrofolate. Tetrahydrofolate + 2 NAD+ <=> Folate + 2 NADH + 2 H+ (R00937, EC 1.5.1.3). Catalysed by dihydrofolate reductase: J5O04_05225.
Tetrahydrofolate <=> THF-L-glutamate. ATP + Tetrahydrofolate + L-Glutamate <=> ADP + Orthophosphate + THF-L-glutamate (R00942, EC 6.3.2.17). Catalysed by dihydrofolate synthase / folylpolyglutamate synthase: J5O04_11110.
Folate => Tetrahydrofolate. Tetrahydrofolate + 2 NADP+ <=> Folate + 2 NADPH + 2 H+ (R00940, EC 1.5.1.3). Catalysed by dihydrofolate reductase: J5O04_05225.
Dihydrofolate <=> Folate. Dihydrofolate + NADP+ <=> Folate + NADPH + H+ (R02236, EC 1.5.1.3). Catalysed by dihydrofolate reductase: J5O04_05225.
7,8-Dihydrobiopterin => Tetrahydrobiopterin. Tetrahydrobiopterin + NADP+ <=> 7,8-Dihydrobiopterin + NADPH + H+ (R11765, EC 1.5.1.3). Catalysed by dihydrofolate reductase: J5O04_05225.
Chorismate => 4-Amino-4-deoxychorismate. Chorismate + L-Glutamine <=> 4-Amino-4-deoxychorismate + L-Glutamate (R01716, EC 2.6.1.85). Catalysed by para-aminobenzoate synthetase: J5O04_05070.
4-Amino-4-deoxychorismate => 4-Aminobenzoate. 4-Amino-4-deoxychorismate <=> 4-Aminobenzoate + Pyruvate (R05553, EC 4.1.3.38). Catalysed by 4-amino-4-deoxychorismate lyase: J5O04_11850.
THF-polyglutamate <=> THF-polyglutamate. ATP + THF-polyglutamate(n) + L-Glutamate <=> ADP + Orthophosphate + THF-polyglutamate(n+1) (R04241, EC 6.3.2.17). Catalysed by dihydrofolate synthase / folylpolyglutamate synthase: J5O04_11110.

## Other genes on the map
J5O04_02410: alkaline phosphatase
[EC:3.1.3.1]

## Modules complete in this genome
Tetrahydrofolate biosynthesis, GTP => THF (M00126)
